Lipopolysaccharide biosynthesis in Silvibacterium bohemicum

Class: Bacterial outer membrane biogenesis. Proteins placed by automatic annotation (unreviewed entries).

Member: 3-deoxy-8-phosphooctulonate synthase (EC 2.5.1.55). Genes: kdsA (HNQ77_004262, A0A841JYS3)
  D-arabinose 5-phosphate + phosphoenolpyruvate + H2O = 3-deoxy-alpha-D-manno-2-octulosonate-8-phosphate + phosphate [RHEA:14053]
